Heme O biosynthesis in Nocardia arthritidis

Class: Porphyrin-containing compound metabolism. Proteins placed by automatic annotation (unreviewed entries).

Sub-pathway: heme O from protoheme
Step 1 of 1: heme o synthase (EC 2.5.1.141). Genes: ctaB (F5544_27580, A0A6G9YJD7)
  heme b + (2E,6E)-farnesyl diphosphate + H2O = Fe(II)-heme o + diphosphate [RHEA:28070]
